Organism: Pararhizobium T808, genome GCF_029277445.1 (Alphaproteobacteria); 4 of 10 orthologous groups of one pathway present.

- AcoB, Pyruvate/2-oxoglutarate/acetoin dehydrogenase complex, dehydrogenase (E1) component, beta subunit (COG0022; EC 1.2.4.1): PYR65_RS14275 (WP_276118474.1, 463 aa), PYR65_RS24250 (WP_276121300.1, 337 aa)
  N(6)-[(R)-lipoyl]-L-lysyl-[protein] + pyruvate + H(+) = N(6)-[(R)-S(8)-acetyldihydrolipoyl]-L-lysyl-[protein] + CO2
- AceF, Pyruvate/2-oxoglutarate dehydrogenase complex, dihydrolipoamide acyltransferase (E2) component (COG0508; EC 2.3.1.12): PYR65_RS03240 (WP_276119880.1, 416 aa), PYR65_RS14270 (WP_276118473.1, 452 aa), PYR65_RS24245 (WP_276121299.1, 439 aa)
  N(6)-[(R)-dihydrolipoyl]-L-lysyl-[protein] + acetyl-CoA = N(6)-[(R)-S(8)-acetyldihydrolipoyl]-L-lysyl-[protein] + CoA
- AcoA, TPP-dependent pyruvate or acetoin dehydrogenase subunit alpha (COG1071; EC 1.2.4.1): PYR65_RS14280 (WP_060638319.1, 348 aa), PYR65_RS24255 (WP_276121301.1, 410 aa)
  N(6)-[(R)-lipoyl]-L-lysyl-[protein] + pyruvate + H(+) = N(6)-[(R)-S(8)-acetyldihydrolipoyl]-L-lysyl-[protein] + CO2
- PorD, Pyruvate:ferredoxin oxidoreductase or related 2-oxoacid:ferredoxin oxidoreductase, delta subunit (COG1144; EC 1.2.7.1): PYR65_RS08090 (WP_060639746.1, 437 aa)
  2 oxidized [2Fe-2S]-[ferredoxin] + pyruvate + CoA = 2 reduced [2Fe-2S]-[ferredoxin] + acetyl-CoA + CO2 + H(+)
Not found in this genome: PorA (COG0674), PorB (COG1013), PorG (COG1014), PflD (COG1882), AceE (COG2609), PDC1 (COG3961)

Pathway or system: Pyruvate oxidation.
